Nitrogen metabolism - Parasphingorhabdus cellanae
KEGG pathway parj00910
Organism: Parasphingorhabdus cellanae (Prokaryotes > Bacteria > Alphaproteobacteria > Parasphingorhabdus)
Derived from the reference map by orthology, which does not show that the pathway is active here.
Only part of this genome's gene assignments is listed here.
Class: Metabolism > Energy metabolism

## Reactions
Ammonia => L-Glutamine. ATP + L-Glutamate + Ammonia <=> ADP + Orthophosphate + L-Glutamine (R00253, EC 6.3.1.2). Catalysed by glutamine synthetase: glnA (J4G78_09470).
L-Glutamate <=> Ammonia. L-Glutamate + NAD+ + H2O <=> 2-Oxoglutarate + Ammonia + NADH + H+ (R00243, EC 1.4.1.2). Catalysed by glutamate dehydrogenase: J4G78_06575.
L-Glutamate <=> Ammonia. L-Glutamate + NADP+ + H2O <=> 2-Oxoglutarate + Ammonia + NADPH + H+ (R00248, EC 1.4.1.13, 1.4.1.4). Catalysed by glutamate dehydrogenase (NADP+): gdhA (J4G78_15935); glutamate synthase (NADPH) large chain: gltB (J4G78_10110); glutamate synthase (NADPH) small chain: J4G78_10100.
L-Glutamine => L-Glutamate. 2 L-Glutamate + NADP+ <=> L-Glutamine + 2-Oxoglutarate + NADPH + H+ (R00114, EC 1.4.1.13). Catalysed by glutamate synthase (NADPH) large chain: gltB; glutamate synthase (NADPH) small chain: J4G78_10100.
CO2 => HCO3-. HCO3- + H+ <=> CO2 + H2O (R10092, EC 4.2.1.1). Catalysed by carbonic anhydrase: J4G78_00940.
2-Nitropropane => Nitrite. Ethylnitronate + Oxygen + Reduced FMN <=> Acetaldehyde + Nitrite + FMN + H2O (R00025, EC 1.13.12.16). Catalysed by nitronate monooxygenase: J4G78_01900.
Nitrile => Ammonia. Nitrile + 2 H2O <=> Carboxylate + Ammonia (R00540, EC 3.5.5.1). Catalysed by nitrilase: J4G78_01470, J4G78_09875.
